One subsystem of EMBL GEMs Streptomyces griseus subsp griseus NBRC 13350, a genome-scale metabolic model of Streptomyces griseus subsp griseus NBRC 13350: 111 reactions and 120 genes.
The model file names no subsystems; reactions are grouped by the subsystem or pathway that their identifiers have in BiGG, VMH, KEGG or MetaCyc, so a group may be only a fragment of its pathway.

- H+ [extracellular space] + 2 Hydroxymethyl phenol [extracellular space] <-> H+ [cytosol] + 2 Hydroxymethyl phenol [cytosol]. 2  hydroxymethyl phenol transport inout via proton symport, no gene assigned.
- H+ [extracellular space] + 2-Phosphoglycolate [extracellular space] <-> 2-Phosphoglycolate [cytosol] + H+ [cytosol]. 2 Phosphoglycolate transport inout via proton symport, no gene assigned.
- 3'-AMP [extracellular space] + H+ [extracellular space] <-> H+ [cytosol] + 3'-AMP [cytosol]. 3  AMP transport inout via proton symport, no gene assigned.
- 3'-cmp [extracellular space] + H+ [extracellular space] <-> H+ [cytosol] + 3'-cmp [cytosol]. 3  CMP transport in via proton symport, no gene assigned.
- 3'-GMP [extracellular space] + H+ [extracellular space] <-> H+ [cytosol] + 3'-GMP [cytosol]. Guanosine 3  phsophate transport inout via proton symport, no gene assigned.
- 3'-UMP [extracellular space] + H+ [extracellular space] <-> H+ [cytosol] + 3'-UMP [cytosol]. 3  UMP transport in via proton symport, no gene assigned.
- L Arabinitol [extracellular space] <-> L Arabinitol [cytosol]. L arabinitol transport via passive diffusion, no gene assigned.
- Phosphoenolpyruvate [cytosol] + N-Acetyl-D-glucosamine [extracellular space] -> N-Acetyl-D-glucosamine 6-phosphate [cytosol] + Pyruvate [cytosol]. N-Acetyl-D-glucosamine transport via PEP:Pyr PTS, encoded by (WP_012380748.1 and WP_012381738.1 and WP_012382276.1) or (WP_012380748.1 and WP_012381738.1 and WP_012381739.1 and WP_012382276.1).
- ATP [cytosol] + H2O [cytosol] + R Acetoin [extracellular space] -> ADP [cytosol] + H+ [cytosol] + Phosphate [cytosol] + R Acetoin [cytosol]. Acetoin transport via ABC system, no gene assigned.
- Acetyl-cystine-bimane [cytosol] <-> Acetyl-cystine-bimane [extracellular space]. ACYSBMNt, no gene assigned.
- ATP [cytosol] + H2O [cytosol] + L-Alanine [extracellular space] -> ADP [cytosol] + L-Alanine [cytosol] + H+ [cytosol] + Phosphate [cytosol]. L-alanine transport via ABC system, encoded by WP_003969812.1 and WP_003969814.1 and WP_012378357.1 and WP_012378598.1 and WP_030700585.1.
- ATP [cytosol] + H2O [cytosol] + L-Arabinose [extracellular space] -> ADP [cytosol] + L-Arabinose [cytosol] + H+ [cytosol] + Phosphate [cytosol]. L-arabinose transport via ABC system (EC 3.6.3.17), encoded by WP_003968817.1 or (WP_003966536.1 and WP_003967332.1 and WP_012377679.1).
- L-Arabinose [extracellular space] + H+ [extracellular space] <-> L-Arabinose [cytosol] + H+ [cytosol]. L-arabinose transport via proton symport, encoded by WP_012379594.1.
- L-Aspartate [extracellular space] + H+ [extracellular space] <-> L-Aspartate [cytosol] + H+ [cytosol]. L aspartate reversible transport via proton symport, encoded by WP_042498611.1.
- Beta-Alanine [extracellular space] + H+ [extracellular space] -> Beta-Alanine [cytosol] + H+ [cytosol]. Beta Alanine transport in via proton symport, encoded by WP_003969168.1.
- Bimane [cytosol] <-> Bimane [extracellular space]. BMNt, no gene assigned.
- R R 2 3 Butanediol [cytosol] <-> R R 2 3 Butanediol [extracellular space]. R R  butanediol transport, no gene assigned.
- ATP [cytosol] + H2O [cytosol] + Butanesulfonate [extracellular space] -> ADP [cytosol] + H+ [cytosol] + Phosphate [cytosol] + Butanesulfonate [cytosol]. Butanesulfonate transport via ABC system, encoded by WP_003964813.1 and WP_003964905.1 and WP_012378183.1.
- ATP [cytosol] + Cadmium [cytosol] + H2O [cytosol] -> ADP [cytosol] + H+ [cytosol] + Phosphate [cytosol] + Cadmium [extracellular space]. Cadmium transport out via ABC system (EC 3.6.3.46), encoded by WP_012382398.1.
- ATP [cytosol] + H2O [cytosol] + Choline [extracellular space] -> ADP [cytosol] + Choline [cytosol] + H+ [cytosol] + Phosphate [cytosol]. Choline transport via ABC system, encoded by (WP_003964377.1 and WP_003968274.1 and WP_012377847.1 and WP_012380356.1) or (WP_003968274.1 and WP_012380356.1 and WP_012380357.1 and WP_012380729.1).
- ATP [cytosol] + H2O [cytosol] + Choline sulfate [extracellular space] -> ADP [cytosol] + H+ [cytosol] + Phosphate [cytosol] + Choline sulfate [cytosol]. Choline sulfate transport in via ABC system, encoded by WP_003968274.1 and WP_012380356.1 and WP_012380357.1 and WP_012380729.1.
- Citrate [extracellular space] + H+ [extracellular space] + Magnesium [extracellular space] -> Citrate [cytosol] + H+ [cytosol] + Magnesium [cytosol]. Citrate transport in via Mg complex, encoded by WP_012381536.1.
- Citrate [extracellular space] + H+ [extracellular space] + Mn2+ [extracellular space] -> Citrate [cytosol] + H+ [cytosol] + Mn2+ [cytosol]. Citrate transport in via Mn complex, encoded by WP_012381536.1.
- Citrate [extracellular space] + H+ [extracellular space] + Nickel [extracellular space] -> Citrate [cytosol] + H+ [cytosol] + Nickel [cytosol]. Citrate transport in via Ni complex, encoded by WP_012381536.1.
- Cytosine [extracellular space] + H+ [extracellular space] -> Cytosine [cytosol] + H+ [cytosol]. Cytosine transport in via proton symport, encoded by WP_003969468.1.
- D-Alanine [extracellular space] + H+ [extracellular space] <-> D-Alanine [cytosol] + H+ [cytosol]. D-alanine transport via proton symport, encoded by WP_003968855.1.
- ATP [cytosol] + H2O [cytosol] + Cys-Gly [extracellular space] -> ADP [cytosol] + Cys-Gly [cytosol] + H+ [cytosol] + Phosphate [cytosol]. Dipeptide transport via ABC system  cgly, encoded by WP_003966521.1 and WP_003967106.1 and WP_012379178.1 and WP_012379181.1.
- H+ [extracellular space] + D-Serine [extracellular space] <-> H+ [cytosol] + D-Serine [cytosol]. D-serine transport via proton symport, encoded by WP_003968855.1.
- Ethanolamine [extracellular space] + H+ [extracellular space] -> Ethanolamine [cytosol] + H+ [cytosol]. Ethanolamine transport inout via proton symport, encoded by WP_012381971.1.
- ATP [cytosol] + H2O [cytosol] + Ethanesulfonate [extracellular space] -> ADP [cytosol] + H+ [cytosol] + Phosphate [cytosol] + Ethanesulfonate [cytosol]. Ethanesulfonate transport via ABC system, encoded by WP_003964813.1 and WP_003964905.1 and WP_012378183.1.
- ATP [cytosol] + H2O [cytosol] + Fe2+ [extracellular space] -> ADP [cytosol] + Fe2+ [cytosol] + H+ [cytosol] + Phosphate [cytosol]. Iron (II) transport via ABC system, encoded by WP_003969206.1 or (WP_012378637.1 and WP_012378638.1).
- ATP [cytosol] + H2O [cytosol] + Fe3+ [extracellular space] -> ADP [cytosol] + Fe3+ [cytosol] + H+ [cytosol] + Phosphate [cytosol]. Iron (III) transport via ABC system (EC 3.6.3.30), encoded by (WP_012378637.1 and WP_012378638.1) or (WP_003964136.1 and WP_012377665.1 and WP_012381907.1) or (WP_003964136.1 and WP_012381907.1 and WP_012382092.1) or (WP_003964136.1 and WP_012381907.1 and WP_042498786.1) or (WP_003969018.1 and WP_012377665.1 and WP_012381907.1) or (WP_003969018.1 and WP_012381907.1 and WP_012382092.1) or (WP_003969018.1 and WP_012381907.1 and WP_042498786.1).
- ATP [cytosol] + H2O [cytosol] + 2 Citrate [extracellular space] + Fe3+ [extracellular space] -> ADP [cytosol] + 2 Citrate [cytosol] + Fe3+ [cytosol] + H+ [cytosol] + Phosphate [cytosol]. Iron  III  dicitrate transport via ABC system, encoded by WP_003966026.1 and WP_012379710.1 and WP_012382150.1.
- Phosphoenolpyruvate [cytosol] + D-Fructose [extracellular space] -> D-Fructose 1-phosphate [cytosol] + Pyruvate [cytosol]. D-fructose transport via PEP:Pyr PTS, encoded by WP_012382277.1.
- D-Fructose [periplasm] + H+ [periplasm] -> D-Fructose [cytosol] + H+ [cytosol]. D-fructose transport in via proton symport (periplasm), encoded by WP_003965971.1.
- Fumarate [extracellular space] + H+ [extracellular space] <-> Fumarate [cytosol] + H+ [cytosol]. Fumarate reversible transport via symport, encoded by WP_012378985.1 or WP_042498611.1.
- D-Galactose [extracellular space] + H+ [extracellular space] -> D-Galactose [cytosol] + H+ [cytosol]. D galactose transport in via proton symport, encoded by WP_012379594.1.
- Phosphoenolpyruvate [cytosol] + Galactitol [extracellular space] -> Galactitol 1-phosphate [cytosol] + Pyruvate [cytosol]. Galactitol transport via PEP:Pyr PTS, no gene assigned.
- D-Galacturonate [extracellular space] + H+ [extracellular space] <-> D-Galacturonate [cytosol] + H+ [cytosol]. D-galacturonate transport via proton symport, reversible, encoded by WP_012379594.1 or WP_012380132.1.
- ATP [cytosol] + H2O [cytosol] + Gamma-butyrobetaine [extracellular space] -> ADP [cytosol] + Gamma-butyrobetaine [cytosol] + H+ [cytosol] + Phosphate [cytosol]. Gamma butyrobetaine transport in via ABC system, encoded by WP_003968274.1 and WP_012380356.1 and WP_012380357.1 and WP_012380729.1.
- H+ [extracellular space] + D Gluconate [extracellular space] -> H+ [cytosol] + D Gluconate [cytosol]. D gluconate transport via proton symport, encoded by WP_003966664.1.
- D-Gluconate [extracellular space] + H+ [extracellular space] <-> D-Gluconate [cytosol] + H+ [cytosol]. D-gluconate transport via proton symport, reversible, encoded by WP_003966664.1.
- Phosphoenolpyruvate [cytosol] + D-Glucose [extracellular space] -> D-Glucose 6-phosphate [cytosol] + Pyruvate [cytosol]. D-glucose transport via PEP:Pyr PTS, encoded by WP_012381739.1 or (WP_003968866.1 and WP_012381739.1) or (WP_012380748.1 and WP_012381738.1 and WP_012381739.1 and WP_012382276.1).
- D-Glucuronate [extracellular space] + H+ [extracellular space] <-> D-Glucuronate [cytosol] + H+ [cytosol]. D-glucuronate transport via proton symport, reversible, encoded by WP_012379594.1 or WP_012380132.1.
- ATP [cytosol] + H2O [cytosol] + L-Glutamine [extracellular space] -> ADP [cytosol] + L-Glutamine [cytosol] + H+ [cytosol] + Phosphate [cytosol]. L-glutamine transport via ABC system (EC 3.6.3.21), encoded by WP_003965810.1 and WP_003965811.1 and WP_012378411.1 and WP_012378746.1.
- ATP [cytosol] + H2O [cytosol] + L-Glutamate [extracellular space] -> ADP [cytosol] + L-Glutamate [cytosol] + H+ [cytosol] + Phosphate [cytosol]. L-glutamate transport via ABC system (EC 3.6.3.21), encoded by WP_003966336.1 and WP_003968950.1.
- L-Glutamate [extracellular space] + H+ [extracellular space] <-> L-Glutamate [cytosol] + H+ [cytosol]. L glutamate transport via proton symport  reversible, encoded by WP_042498611.1.
- ATP [cytosol] + H2O [cytosol] + Beta-1,3/1,4-glucan (Barley, n=6, Glc beta1->3,4 Glc) [extracellular space] -> ADP [cytosol] + H+ [cytosol] + Phosphate [cytosol] + Beta-1,3/1,4-glucan (Barley, n=6, Glc beta1->3,4 Glc) [cytosol]. Glucan transport via ATP transporter, no gene assigned.
- ATP [cytosol] + H2O [cytosol] + Beta-1,3/1,4-glucan (Barley, n=4, Glc beta1->3,4 Glc) [extracellular space] -> ADP [cytosol] + H+ [cytosol] + Phosphate [cytosol] + Beta-1,3/1,4-glucan (Barley, n=4, Glc beta1->3,4 Glc) [cytosol]. Glucan transport via ATP transporter, no gene assigned.
- L-Glutamate [extracellular space] + Sodium [extracellular space] -> L-Glutamate [cytosol] + Sodium [cytosol]. Na+/glutamate symport, encoded by WP_042498611.1.
- ATP [cytosol] + H2O [cytosol] + Glycine betaine [extracellular space] -> ADP [cytosol] + Glycine betaine [cytosol] + H+ [cytosol] + Phosphate [cytosol]. Glycine betaine transport via ABC system, encoded by (WP_003970197.1 and WP_012378286.1 and WP_012381591.1) or (WP_003964377.1 and WP_003968274.1 and WP_012377847.1 and WP_012380356.1) or (WP_003968274.1 and WP_012380356.1 and WP_012380357.1 and WP_012380729.1).
- Glycine betaine [extracellular space] + H+ [extracellular space] <-> Glycine betaine [cytosol] + H+ [cytosol]. Glycine betaine transport via proton symport, reversible, encoded by WP_012381158.1 or WP_042495644.1.
- ATP [cytosol] + H2O [cytosol] + Glycerol 3-phosphate [extracellular space] -> ADP [cytosol] + Glycerol 3-phosphate [cytosol] + H+ [cytosol] + Phosphate [cytosol]. Sn-Glycerol 3-phosphate transport via ABC system (EC 3.6.3.20), encoded by (WP_003967333.1 and WP_012377620.1 and WP_012382284.1) or (WP_003966536.1 and WP_003968197.1 and WP_012378108.1 and WP_012380937.1).
- Glycerol [extracellular space] -> Glycerol [cytosol]. Glycerol transport via uniport (facilitated diffusion), encoded by WP_003970153.1.
- ATP [cytosol] + H2O [cytosol] + Hexanesulfonate [extracellular space] -> ADP [cytosol] + H+ [cytosol] + Phosphate [cytosol] + Hexanesulfonate [cytosol]. Hexanesulfonate transport via ABC system, encoded by WP_003964813.1 and WP_003964905.1 and WP_012378183.1.
- H+ [extracellular space] + L-Histidine [extracellular space] <-> H+ [cytosol] + L-Histidine [cytosol]. L histidine reversible transport via proton symport, encoded by WP_012380623.1.
- H+ [extracellular space] + Hydroquinone [extracellular space] <-> H+ [cytosol] + Hydroquinone [cytosol]. Hydroquinone transport inout via proton symport, no gene assigned.
- H+ [extracellular space] + Magnesium [extracellular space] + Isocitrate [extracellular space] -> H+ [cytosol] + Isocitrate [cytosol] + Magnesium [cytosol]. Isocitrate transport in via Mg complex, encoded by WP_012381536.1.
- ATP [cytosol] + H2O [cytosol] + L-Isoleucine [extracellular space] -> ADP [cytosol] + H+ [cytosol] + L-Isoleucine [cytosol] + Phosphate [cytosol]. L-isoleucine transport via ABC system, encoded by WP_003969812.1 and WP_003969814.1 and WP_012378357.1 and WP_012378598.1 and WP_030700585.1.
- H+ [extracellular space] + Myo-Inositol [extracellular space] <-> H+ [cytosol] + Myo-Inositol [cytosol]. Inositol transport in via proton symport, no gene assigned.
- ATP [cytosol] + H2O [cytosol] + Isethionate [extracellular space] -> ADP [cytosol] + H+ [cytosol] + Phosphate [cytosol] + Isethionate [cytosol]. Isethionate transport via ABC system, encoded by WP_003964813.1 and WP_003964905.1 and WP_012378183.1.
- ATP [cytosol] + H2O [cytosol] + Lactose [extracellular space] -> ADP [cytosol] + H+ [cytosol] + Lactose [cytosol] + Phosphate [cytosol]. Lactose transport via ABC system (import), encoded by WP_003966535.1 and WP_003969123.1 and WP_012378450.1.
- ATP [cytosol] + H2O [cytosol] + L-Cysteate [extracellular space] -> ADP [cytosol] + H+ [cytosol] + Phosphate [cytosol] + L-Cysteate [cytosol]. Cysteate transport via ABC system, encoded by WP_003964813.1 and WP_003964905.1 and WP_012378183.1.
- ATP [cytosol] + H2O [cytosol] + L-Leucine [extracellular space] -> ADP [cytosol] + H+ [cytosol] + L-Leucine [cytosol] + Phosphate [cytosol]. L-leucine transport via ABC system, encoded by WP_003969812.1 and WP_003969814.1 and WP_012378357.1 and WP_012378598.1 and WP_030700585.1.
- L-Lactate [cytosol] + H+ [extracellular space] -> H+ [cytosol] + L-Lactate [extracellular space]. L LACt3, encoded by WP_003966712.1.
- ATP [cytosol] + H2O [cytosol] + Laminaribiose [extracellular space] -> ADP [cytosol] + H+ [cytosol] + Phosphate [cytosol] + Laminaribiose [cytosol]. Laminoribiose transport via ABC-transporter, no gene assigned.
- L-Lysine [cytosol] + H+ [extracellular space] -> H+ [cytosol] + L-Lysine [extracellular space]. L lysine transport out via proton antiport reversible, encoded by WP_012378665.1.
- H+ [extracellular space] + L-Malate [extracellular space] <-> H+ [cytosol] + L-Malate [cytosol]. L malate reversible transport via proton symport, encoded by WP_012378985.1 or WP_042498611.1.
- ATP [cytosol] + H2O [cytosol] + Maltose [extracellular space] -> ADP [cytosol] + H+ [cytosol] + Maltose [cytosol] + Phosphate [cytosol]. Maltose transport via ABC system (EC 3.6.3.19), encoded by WP_003969548.1 and WP_012379186.1 and WP_030703791.1.
- ATP [cytosol] + H2O [cytosol] + L-Methionine [extracellular space] -> ADP [cytosol] + H+ [cytosol] + L-Methionine [cytosol] + Phosphate [cytosol]. L-methionine transport via ABC system, encoded by WP_003970289.1 and WP_003970290.1 and WP_012381651.1.
- Magnesium [extracellular space] -> Magnesium [cytosol]. Magnesium transport in/out via permease (no H+), encoded by WP_003966478.1 or WP_003966481.1.
- ATP [cytosol] + H2O [cytosol] + Mn2+ [extracellular space] -> ADP [cytosol] + H+ [cytosol] + Mn2+ [cytosol] + Phosphate [cytosol]. Manganese transport via ABC system (EC 3.6.3.35), encoded by WP_003969018.1 and WP_003969281.1.
- H+ [extracellular space] + Mn2+ [extracellular space] -> H+ [cytosol] + Mn2+ [cytosol]. Manganese transport in via proton symport, encoded by WP_012379277.1.
- ATP [cytosol] + H2O [cytosol] + Methanesulfonate [extracellular space] -> ADP [cytosol] + H+ [cytosol] + Methanesulfonate [cytosol] + Phosphate [cytosol]. Methanesulfonate transport via ABC system, encoded by WP_003964813.1 and WP_003964905.1 and WP_012378183.1.
- Sodium [cytosol] + 2 H+ [extracellular space] -> 2 H+ [cytosol] + Sodium [extracellular space]. Sodium proton antiporter (H:NA is 2), encoded by WP_003967443.1.
- Nitrite [cytosol] + Nitrate [extracellular space] -> Nitrate [cytosol] + Nitrite [extracellular space]. Nitrate transport in via nitrite antiport, encoded by WP_003969360.1.
- H+ [periplasm] + Undecaprenyl diphosphate galactose-rhamnose-mannose-abequose-acetyl [cytosol] -> H+ [cytosol] + Undecaprenyl diphosphate galactose-rhamnose-mannose-abequose-acetyl [periplasm]. O-antigen unit (O5) translocase, no gene assigned.
- Undecaprenyl diphosphate galactose-rhamnose-mannose-abequose-acetyl [periplasm] -> Undecaprenyl diphosphate galactose-rhamnose-mannose-abequose-acetyl [extracellular space]. O-antigen unit (O5) translocase, no gene assigned.
- Phthiocerol dimycocerosate A (Mtb) [cytosol] -> Phthiocerol dimycocerosate A (Mtb) [extracellular space]. Pdima translocase, no gene assigned.
- ATP [cytosol] + H2O [cytosol] + Phosphate [extracellular space] -> ADP [cytosol] + H+ [cytosol] + 2 Phosphate [cytosol]. Phosphate transport via ABC system (EC 3.6.3.27), encoded by WP_003968096.1.
- ATP [cytosol] + H2O [cytosol] + L-Proline [extracellular space] -> ADP [cytosol] + H+ [cytosol] + Phosphate [cytosol] + L-Proline [cytosol]. L-proline transport via ABC system, encoded by (WP_003970197.1 and WP_012378286.1 and WP_012381591.1) or (WP_003964377.1 and WP_003968274.1 and WP_012377847.1 and WP_012380356.1).
- ATP [cytosol] + H2O [cytosol] + Putrescine [extracellular space] -> ADP [cytosol] + H+ [cytosol] + Phosphate [cytosol] + Putrescine [cytosol]. Putrescine transport via ABC system (EC 3.6.3.31), encoded by WP_003965906.1 and WP_003965917.1 and WP_012378809.1 and WP_012378810.1.
- Putrescine [cytosol] + Agmatine [periplasm] <-> Agmatine [cytosol] + Putrescine [periplasm]. Agmatine/putrescine antiporter (periplasm), no gene assigned.
- H+ [extracellular space] + L-Serine [extracellular space] <-> H+ [cytosol] + L-Serine [cytosol]. L serine reversible transport via proton symport, encoded by WP_003968855.1.
- H+ [extracellular space] + Shikimate [extracellular space] <-> H+ [cytosol] + Shikimate [cytosol]. SKMt2, encoded by WP_012378160.1.
- ATP [cytosol] + H2O [cytosol] + Spermidine [extracellular space] -> ADP [cytosol] + H+ [cytosol] + Phosphate [cytosol] + Spermidine [cytosol]. Spermidine transport via ABC system (EC 3.6.3.31), encoded by WP_003965906.1 and WP_003965917.1 and WP_012378809.1 and WP_012378810.1.
- Sulfur [extracellular space] <-> Sulfur [cytosol]. Sulfur diffusion, spontaneous (no gene).
- ATP [cytosol] + H2O [cytosol] + Sulfoacetate [extracellular space] -> ADP [cytosol] + H+ [cytosol] + Phosphate [cytosol] + Sulfoacetate [cytosol]. Sulfoacetate transport via ABC system, encoded by WP_003964813.1 and WP_003964905.1 and WP_012378183.1.
- ATP [cytosol] + H2O [cytosol] + Taurine [extracellular space] -> ADP [cytosol] + H+ [cytosol] + Phosphate [cytosol] + Taurine [cytosol]. Taurine transport via ABC system (EC 3.6.3.36), encoded by (WP_003964813.1 and WP_003964905.1 and WP_012378183.1) or (WP_012379565.1 and WP_012379566.1 and WP_042496417.1).
- H+ [extracellular space] + L-Threonine [extracellular space] <-> H+ [cytosol] + L-Threonine [cytosol]. L threonine reversible transport via proton symport, encoded by WP_030705349.1.
- H+ [extracellular space] + Uracil [extracellular space] -> H+ [cytosol] + Uracil [cytosol]. Uracil transport in via proton symport, encoded by WP_012378398.1 or WP_012381701.1.
- H+ [extracellular space] + Urate [extracellular space] <-> H+ [cytosol] + Urate [cytosol]. Urate permease, encoded by WP_003965343.1 or WP_012381068.1.
- ATP [cytosol] + H2O [cytosol] + L-Valine [extracellular space] -> ADP [cytosol] + H+ [cytosol] + Phosphate [cytosol] + L-Valine [cytosol]. L-valine transport via ABC system, encoded by WP_003969812.1 and WP_003969814.1 and WP_012378357.1 and WP_012378598.1 and WP_030700585.1.
- H+ [extracellular space] + Xanthine [extracellular space] -> H+ [cytosol] + Xanthine [cytosol]. Xanthine transport in via proton symport, encoded by WP_003965343.1.
- ATP [cytosol] + H2O [cytosol] + Xylotriose [extracellular space] -> ADP [cytosol] + H+ [cytosol] + Phosphate [cytosol] + Xylotriose [cytosol]. Xylotriose ABC transport, no gene assigned.
- ATP [cytosol] + H2O [cytosol] + D-Xylose [extracellular space] -> ADP [cytosol] + H+ [cytosol] + Phosphate [cytosol] + D-Xylose [cytosol]. D-xylose transport via ABC system, encoded by (WP_003964023.1 and WP_012377561.1 and WP_012378315.1) or (WP_003965546.1 and WP_012378315.1 and WP_032773982.1).
- ATP [cytosol] + H2O [cytosol] + Xylobiose [extracellular space] -> ADP [cytosol] + H+ [cytosol] + Phosphate [cytosol] + Xylobiose [cytosol]. Xylobiose ABC transport, no gene assigned.
- ATP [cytosol] + Calcium [cytosol] + H2O [cytosol] -> ADP [cytosol] + H+ [cytosol] + Phosphate [cytosol] + Calcium [extracellular space]. Calcium efflux  via ABC system (EC 3.6.3, 3.6.3.8), encoded by WP_042496499.1.
- Calcium [extracellular space] + Citrate [extracellular space] + H+ [extracellular space] -> Calcium [cytosol] + Citrate [cytosol] + H+ [cytosol]. Citrate transport in via Ca complex, encoded by WP_012381536.1.
- Cadmium [cytosol] + H+ [extracellular space] + Potassium [extracellular space] -> H+ [cytosol] + Potassium [cytosol] + Cadmium [extracellular space]. Cadminum transport out via antiport, encoded by WP_003964865.1.
- Potassium [cytosol] + Sodium [extracellular space] -> Sodium [cytosol] + Potassium [extracellular space]. NAKtr, encoded by WP_012380160.1.
- ATP [cytosol] + H2O [cytosol] + Potassium [extracellular space] -> ADP [cytosol] + H+ [cytosol] + Potassium [cytosol] + Phosphate [cytosol]. Potassium ABC transporter (EC 3.6.3.12), encoded by WP_012379375.1 and WP_012379376.1 and WP_012379377.1.
- Zinc [cytosol] + H+ [extracellular space] + Potassium [extracellular space] -> H+ [cytosol] + Potassium [cytosol] + Zinc [extracellular space]. Zinc transport out via antiport, encoded by WP_003964865.1.
- Citrate [extracellular space] + H+ [extracellular space] + Zinc [extracellular space] -> Citrate [cytosol] + H+ [cytosol] + Zinc [cytosol]. Citrate transport in via Zn complex, encoded by WP_012381536.1.
- ATP [cytosol] + H2O [cytosol] + Zinc [extracellular space] -> ADP [cytosol] + H+ [cytosol] + Phosphate [cytosol] + Zinc [cytosol]. Zinc transport via ABC system (EC 3.6.3.5), encoded by WP_003969018.1 and WP_003969281.1.
- Citrate [extracellular space] + Co2+ [extracellular space] + H+ [extracellular space] -> Citrate [cytosol] + Co2+ [cytosol] + H+ [cytosol]. Citrate transport in via Co complex, encoded by WP_012381536.1.
- Co2+ [cytosol] <-> Co2+ [extracellular space]. Cobalt (Co+2) transport via diffusion (extracellular to cytoplasm), encoded by WP_003966478.1.
- ATP [cytosol] + H2O [cytosol] + Cu2+ [extracellular space] -> ADP [cytosol] + Cu2+ [cytosol] + H+ [cytosol] + Phosphate [cytosol]. Copper transport via ABC system (EC 3.6.3.4), encoded by WP_012379716.1.
- ATP [cytosol] + Cu2+ [cytosol] + H2O [cytosol] -> ADP [cytosol] + H+ [cytosol] + Phosphate [cytosol] + Cu2+ [extracellular space]. Copper export via ATPase (EC 3.6.3.4), encoded by WP_012379716.1 or WP_012380043.1 or WP_012380899.1.
- ATP [cytosol] + H2O [cytosol] + D-Ribose [extracellular space] -> ADP [cytosol] + H+ [cytosol] + Phosphate [cytosol] + D-Ribose [cytosol]. D-ribose transport via ABC system (EC 3.6.3.17), encoded by (WP_003964984.1 and WP_003964986.1 and WP_012382066.1) or (WP_003964984.1 and WP_003964986.1 and WP_003970922.1 and WP_012382066.1).
- ATP [cytosol] + H2O [cytosol] + D-Ribose [cytosol] -> ADP [cytosol] + H+ [cytosol] + Phosphate [cytosol] + D-Ribose [extracellular space]. D ribose transport out via ABC system, encoded by WP_003964984.1 and WP_003964986.1 and WP_012382066.1.

Genes: WP_012380748.1, WP_012381738.1, WP_012382276.1, WP_012381739.1, WP_003969812.1, WP_003969814.1, WP_012378357.1, WP_012378598.1, WP_030700585.1, WP_003968817.1, WP_003966536.1, WP_003967332.1, WP_012377679.1, WP_012379594.1, WP_042498611.1, WP_003969168.1, WP_003964813.1, WP_003964905.1, WP_012378183.1, WP_042496499.1, WP_012382398.1, WP_003964865.1, WP_003964377.1, WP_003968274.1, WP_012377847.1, WP_012380356.1, WP_012380357.1, WP_012380729.1, WP_012381536.1, WP_003966478.1, WP_003969468.1, WP_012379716.1, WP_012380043.1, WP_012380899.1, WP_003968855.1, WP_003966521.1, WP_003967106.1, WP_012379178.1, WP_012379181.1, WP_012381971.1, WP_003969206.1, WP_012378637.1, WP_012378638.1, WP_003964136.1, WP_012377665.1, WP_012381907.1, WP_012382092.1, WP_042498786.1, WP_003969018.1, WP_003966026.1, WP_012379710.1, WP_012382150.1, WP_012382277.1, WP_003965971.1, WP_012378985.1, WP_012380132.1, WP_003966664.1, WP_003968866.1, WP_003965810.1, WP_003965811.1, WP_012378411.1, WP_012378746.1, WP_003966336.1, WP_003968950.1, WP_003970197.1, WP_012378286.1, WP_012381591.1, WP_012381158.1, WP_042495644.1, WP_003967333.1, WP_012377620.1, WP_012382284.1, WP_003968197.1, WP_012378108.1, WP_012380937.1, WP_003970153.1, WP_012380623.1, WP_012379375.1, WP_012379376.1, WP_012379377.1, WP_003966535.1, WP_003969123.1, WP_012378450.1, WP_003966712.1, WP_012378665.1, WP_003969548.1, WP_012379186.1, WP_030703791.1, WP_003970289.1, WP_003970290.1, WP_012381651.1, WP_003966481.1, WP_003969281.1, WP_012379277.1, WP_012380160.1, WP_003967443.1, WP_003969360.1, WP_003968096.1, WP_003965906.1, WP_003965917.1, WP_012378809.1, WP_012378810.1, WP_003964984.1, WP_003964986.1, WP_012382066.1, WP_003970922.1, WP_012378160.1, WP_012379565.1, WP_012379566.1, WP_042496417.1, WP_030705349.1, WP_012378398.1, WP_012381701.1, WP_003965343.1, WP_012381068.1, WP_003964023.1, WP_012377561.1, WP_012378315.1, WP_003965546.1, WP_032773982.1

Subsystem: Transport